RNF170
Organism: Homo sapiens
Evidence: text mining, prediction, high-throughput screens or automatic expansion of pathway diagrams; not curated as such by hand
Identifier: Q96K19
Protein name: E3 ubiquitin-protein ligase RNF170

Text-mined or predicted regulation:
1. Transcription factors without a cited paper, each regulates transcription of RNF170: ARID2, HMGN3 [ReMap, DoRothEA confidence D]; CEBPA, CTCF, ESR1, ETS1, FOS, FOXA1, GATA3, STAT1, TFAP2C [PAZAR, DoRothEA confidence D]; GATA2 [ENCODE-proximal, PAZAR, DoRothEA confidence D]